Organism: Aspergillus ibericus CBS 121593. Proteins placed by automatic annotation (unreviewed entries).

Member: thymidylate synthase (EC 2.1.1.45). Genes: BO80DRAFT_427669 (A0A395GTI1)
  dUMP + (6R)-5,10-methylene-5,6,7,8-tetrahydrofolate = 7,8-dihydrofolate + dTMP [RHEA:12104]

Pathway: dTTP biosynthesis (pyrimidine metabolism) in Aspergillus ibericus CBS 121593.
